Thiamine diphosphate biosynthesis in Ktedonospora formicarum

Class: Cofactor biosynthesis. Proteins placed by automatic annotation (unreviewed entries).

Member: glycine oxidase (EC 1.4.3.19). Genes: thiO_1 (KSX_27500, A0A8J3I1M3), thiO_2 (KSX_49420, A0A8J3I8T2)
  glycine + O2 + H2O = glyoxylate + H2O2 + NH4(+) [RHEA:11532]
